Pathway: Pentose and glucuronate interconversions - Paraburkholderia ginsengisoli
KEGG pathway pgis00040
Organism: Paraburkholderia ginsengisoli (Prokaryotes > Bacteria > Betaproteobacteria > Paraburkholderia)
Projected from a reference pathway through KEGG orthologs, so not all of it need apply to this organism.
Class: Metabolism > Carbohydrate metabolism

[Pectin degradation (module M00081, partly present)]
Step 1: Pectin => Pectate. Pectin + n H2O <=> n Methanol + Pectate (R02362, EC 3.1.1.11). Catalysed by pectinesterase: I6I06_28560.
Step 2: Pectate => Digalacturonate. Pectate + H2O <=> Digalacturonate + Pectate (R02360, EC 3.2.1.15). Catalysed by polygalacturonase: I6I06_03695, I6I06_28575.
Step 3: Digalacturonate => D-Galacturonate. Reaction R07413. No gene is listed for this step.

[Further reactions]
* UDP-glucose <=> UDP-glucuronate. UDP-glucose + H2O + 2 NAD+ <=> UDP-glucuronate + 2 NADH + 2 H+ (R00286, EC 1.1.1.22). Catalysed by UDPglucose 6-dehydrogenase: I6I06_04235, I6I06_16645.
* D-Xylulose <=> D-Xylulose 5-phosphate. ATP + D-Xylulose <=> ADP + D-Xylulose 5-phosphate (R01639, EC 2.7.1.17). Catalysed by xylulokinase: I6I06_15140, xylB (I6I06_15215).
* D-Glucose 1-phosphate => UDP-glucose. UTP + D-Glucose 1-phosphate <=> Diphosphate + UDP-glucose (R00289, EC 2.7.7.9). Catalysed by UTP--glucose-1-phosphate uridylyltransferase: galU (I6I06_00780), galU (I6I06_04135), galU (I6I06_20420).
* D-Altronate => 2-Dehydro-3-deoxy-D-gluconate. D-Altronate <=> 2-Dehydro-3-deoxy-D-gluconate + H2O (R01540, EC 4.2.1.7). Catalysed by altronate dehydratase large subunit: I6I06_16910.
* D-Xylose => D-Xylonolactone. D-Xylose + NAD+ <=> D-Xylonolactone + NADH + H+ (R01429, EC 1.1.1.175). Catalysed by D-xylose 1-dehydrogenase: I6I06_14400.
* 2,5-Dioxopentanoate => 2-Oxoglutarate. 2,5-Dioxopentanoate + NADP+ + H2O <=> 2-Oxoglutarate + NADPH + H+ (R00264, EC 1.2.1.26). Catalysed by 2,5-dioxopentanoate dehydrogenase: I6I06_21090.
* 2,5-Dioxopentanoate => 2-Oxoglutarate. 2,5-Dioxopentanoate + NAD+ + H2O <=> 2-Oxoglutarate + NADH + H+ (R11768, EC 1.2.1.-). Catalysed by alpha-ketoglutaric semialdehyde dehydrogenase: I6I06_11440.
* Pectate => D-Galacturonate. Pectate + H2O <=> D-Galacturonate + Pectate (R01982, EC 3.2.1.15). Catalysed by polygalacturonase: I6I06_03695, I6I06_28575.
* 5-Dehydro-4-deoxy-D-glucuronate <=> (4S)-4,6-Dihydroxy-2,5-dioxohexanoate (R04383, EC 5.3.1.17). Catalysed by 4-deoxy-L-threo-5-hexosulose-uronate ketol-isomerase: kduI (I6I06_03655).
* 2-Dehydro-3-deoxy-D-gluconate <=> (4S)-4,6-Dihydroxy-2,5-dioxohexanoate. 2-Dehydro-3-deoxy-D-gluconate + NAD+ <=> (4S)-4,6-Dihydroxy-2,5-dioxohexanoate + NADH + H+ (R01542, EC 1.1.1.127). Catalysed by 2-dehydro-3-deoxy-D-gluconate 5-dehydrogenase: kduD (I6I06_03650), I6I06_22815.
* D-Ribulose 5-phosphate <=> D-Xylulose 5-phosphate (R01529, EC 5.1.3.1). Catalysed by ribulose-phosphate 3-epimerase: rpe (I6I06_13930), rpe (I6I06_22510).
* D-Ribulose <=> D-Ribulose 5-phosphate. ATP + D-Ribulose <=> ADP + D-Ribulose 5-phosphate (R01526, EC 2.7.1.16). Catalysed by ribulokinase: I6I06_15250.
* L-Ribulose <=> L-Ribulose 5-phosphate. ATP + L-Ribulose <=> ADP + L-Ribulose 5-phosphate (R02439, EC 2.7.1.16). Catalysed by ribulokinase: I6I06_15250.
* D-Arabitol <=> D-Xylulose. D-Arabitol + NAD+ <=> D-Xylulose + NADH + H+ (R05604, EC 1.1.1.11). Catalysed by D-arabinitol 4-dehydrogenase: I6I06_15220.

[Other genes on the map]
* I6I06_16905: UxaA family hydrolase
